Organism: Corynebacterium humireducens NBRC 106098 = DSM 45392. Proteins placed by automatic annotation (unreviewed entries).

Member: cytochrome-c oxidase (EC 7.1.1.9). Genes: B842_00180 (A0A0B5CZX1), B842_10590 (A0A0B5DAH8)
  4 Fe(II)-[cytochrome c] + O2 + 8 H(+)(in) = 4 Fe(III)-[cytochrome c] + 2 H2O + 4 H(+)(out) [RHEA:11436]

Pathway: oxidative phosphorylation (energy metabolism) in Corynebacterium humireducens NBRC 106098 = DSM 45392.
